Thiamine diphosphate biosynthesis in Alteromonas hispanica

Class: Cofactor biosynthesis. Proteins placed by automatic annotation (unreviewed entries).

Sub-pathway: thiamine phosphate from 4-amino-2-methyl-5-diphosphomethylpyrimidine and 4-methyl-5-(2-phosphoethyl)-thiazole
Step 1 of 1: thiamine phosphate synthase (EC 2.5.1.3). Genes: thiE (GTW09_15920, A0A6L9MXX1)
  2-(2-carboxy-4-methylthiazol-5-yl)ethyl phosphate + 4-amino-2-methyl-5-(diphosphooxymethyl)pyrimidine + 2 H(+) = thiamine phosphate + CO2 + diphosphate [RHEA:47848]
  4-methyl-5-(2-phosphooxyethyl)-thiazole + 4-amino-2-methyl-5-(diphosphooxymethyl)pyrimidine + H(+) = thiamine phosphate + diphosphate [RHEA:22328]
  2-[(2R,5Z)-2-carboxy-4-methylthiazol-5(2H)-ylidene]ethyl phosphate + 4-amino-2-methyl-5-(diphosphooxymethyl)pyrimidine + 2 H(+) = thiamine phosphate + CO2 + diphosphate [RHEA:47844]

Sub-pathway: thiamine diphosphate from thiamine phosphate
Step 1 of 1: thiamine-phosphate kinase (EC 2.7.4.16). Genes: thiL (GTW09_08005, A0A6L9MTB7)
  thiamine phosphate + ATP = thiamine diphosphate + ADP [RHEA:15913]

Not placed at a step:
Member: phosphomethylpyrimidine synthase (EC 4.1.99.17). Genes: thiC (GTW09_15915, A0A6L9MXZ6)
  5-amino-1-(5-phospho-beta-D-ribosyl)imidazole + S-adenosyl-L-methionine = 4-amino-2-methyl-5-(phosphooxymethyl)pyrimidine + CO + 5'-deoxyadenosine + formate + L-methionine + 3 H(+) [RHEA:24840]
Member: thiazole synthase (EC 2.8.1.10). Genes: thiG (GTW09_15935, A0A6L9MYT7)
  [ThiS sulfur-carrier protein]-C-terminal-Gly-aminoethanethioate + 2-iminoacetate + 1-deoxy-D-xylulose 5-phosphate = [ThiS sulfur-carrier protein]-C-terminal Gly-Gly + 2-[(2R,5Z)-2-carboxy-4-methylthiazol-5(2H)-ylidene]ethyl phosphate + 2 H2O + H(+) [RHEA:26297]
